Pyruvate fermentation to lactate in Listeria aquatica FSL S10-1188

Class: Fermentation. Proteins placed by automatic annotation (unreviewed entries).

Sub-pathway: (S)-lactate from pyruvate
Step 1 of 1: L-lactate dehydrogenase (EC 1.1.1.27). Genes: ldh (MAQA_15561, W7B9S1)
  (S)-lactate + NAD(+) = pyruvate + NADH + H(+) [RHEA:23444]
